A KEGG organism pathway
Organism: Gordonia sihwensis (Prokaryotes > Bacteria > Actinomycetota > Gordonia)
Derived from the reference map by orthology, which does not show that the pathway is active here.

Reactions:
  N-Acylsphingosine => Sphingosine. N-Acylsphingosine + H2O <=> Fatty acid + Sphingosine (R01494, EC 3.5.1.23). Catalysed by neutral ceramidase: P5P27_07890.
  Sphingosine 1-phosphate => Ethanolamine phosphate. Sphingosine 1-phosphate <=> Ethanolamine phosphate + Hexadecenal (R06516, EC 4.1.2.27). Catalysed by sphinganine-1-phosphate aldolase: P5P27_06835.
  Dihydroceramide => Sphinganine. Dihydroceramide + H2O <=> Fatty acid + Sphinganine (R06518, EC 3.5.1.23). Catalysed by neutral ceramidase: P5P27_07890.
  Sphinganine 1-phosphate => Ethanolamine phosphate. Sphinganine 1-phosphate <=> Ethanolamine phosphate + Hexadecanal (R02464, EC 4.1.2.27). Catalysed by sphinganine-1-phosphate aldolase: P5P27_06835.
  Phytoceramide => Phytosphingosine. Phytoceramide + H2O <=> Fatty acid + Phytosphingosine (R06528, EC 3.5.1.23). Catalysed by neutral ceramidase: P5P27_07890.

The pathway described above: Sphingolipid metabolism - Gordonia sihwensis
KEGG pathway gsi00600
Class: Metabolism > Lipid metabolism
